Organism: Desulfofundulus salinus. Proteins placed by automatic annotation (unreviewed entries).

Sub-pathway: L-methionine from S-methyl-5-thio-alpha-D-ribose 1-phosphate
Step 1 of 6: S-methyl-5-thioribose-1-phosphate isomerase (EC 5.3.1.23). Genes: mtnA (D7024_05965, A0A494WT67)
  5-(methylsulfanyl)-alpha-D-ribose 1-phosphate = 5-(methylsulfanyl)-D-ribulose 1-phosphate [RHEA:19989]

Pathway: L-methionine biosynthesis via salvage pathway (amino-acid biosynthesis) in Desulfofundulus salinus.
